Organism: Glycine max
Source: MapMan bin assignment (PLAZA 5.0)

Serine O-alpha-galactosyltransferase (3):
- Glyma.19G055500
- LOC100776740 (peptidyl serine alpha-galactosyltransferase)
- LOC100783769 (peptidyl serine alpha-galactosyltransferase)

Beta-1,2-arabinosyltransferase (4):
- Glyma.17G249200
- LOC100804189 (arabinosyltransferase RRA2)
- LOC100804935 (arabinosyltransferase RRA3)
- LOC100802215 (arabinosyltransferase RRA2)

Beta-1,3-arabinofuranosyltransferase (4):
LOC100819032, LOC100789338, LOC100776463, LOC100780346

MapMan bin: Cell wall organisation > cell wall proteins > hydroxyproline-rich glycoprotein activities > extensin activities > extensin glycosylation
Identifier: 21.4.1.3.3
Parent bin: Cell wall organisation > cell wall proteins > hydroxyproline-rich glycoprotein activities > extensin activities
Child terms with annotated genes: Cell wall organisation > cell wall proteins > hydroxyproline-rich glycoprotein activities > extensin activities > extensin glycosylation > extensin serine O-alpha-galactosyltransferase (3); Cell wall organisation > cell wall proteins > hydroxyproline-rich glycoprotein activities > extensin activities > extensin glycosylation > extensin beta-1,2-arabinosyltransferase (4); Cell wall organisation > cell wall proteins > hydroxyproline-rich glycoprotein activities > extensin activities > extensin glycosylation > extensin beta-1,3-arabinofuranosyltransferase (XEG113) (4)
